5,6,7,8-tetrahydromethanopterin biosynthesis in Methanobrevibacter curvatus

Class: Cofactor biosynthesis. Proteins placed by automatic annotation (unreviewed entries).

Member: dihydroneopterin aldolase (EC 4.1.2.25). Genes: mptD (MBCUR_02040, A0A166DL62)
  7,8-dihydroneopterin = 6-hydroxymethyl-7,8-dihydropterin + glycolaldehyde [RHEA:10540]
Member: 2-amino-4-hydroxy-6-hydroxymethyldihydropteridine diphosphokinase (EC 2.7.6.3). Genes: mptE (MBCUR_07180, A0A166BDL3)
  6-hydroxymethyl-7,8-dihydropterin + ATP = (7,8-dihydropterin-6-yl)methyl diphosphate + AMP + H(+) [RHEA:11412]
Member: GTP cyclohydrolase IV (EC 3.5.4.39). Genes: folE2 (MBCUR_06330, A0A166CGL3)
  GTP + H2O = 7,8-dihydroneopterin 2',3'-cyclic phosphate + formate + diphosphate + H(+) [RHEA:25860]
Member: beta-ribofuranosylphenol 5'-phosphate synthase (EC 2.4.2.54). Genes: MBCUR_13360 (A0A166C6U9), MBCUR_01000 (A0A166E5C1)
  5-phospho-alpha-D-ribose 1-diphosphate + 4-hydroxybenzoate + H(+) = 4-(beta-D-ribofuranosyl)phenol 5'-phosphate + CO2 + diphosphate [RHEA:48556]
